Pathway: lipid metabolic pathway
Species: Mus musculus
Database: Rat Genome Database Pathway Ontology annotations
Description: The metabolic reactions involved in the oxidation, utilization and/or synthesis of lipids in tissues.
Identifier: PW:0000010
Parent terms: is a classic metabolic pathway
Child terms with annotated genes: fatty acid metabolic pathway (172); sphingolipid metabolic pathway (82); isoprenoid metabolic pathway (96); glycerophospholipid metabolic pathway (111); lipoprotein metabolic pathway (19); altered lipid metabolic pathway (8); eicosanoid metabolic pathway (18); glycerolipid metabolic pathway (15)
Further genes annotated only to more specific terms: 452
Evidence codes: ISO sequence orthology; ISS sequence or structural similarity

Genes annotated directly (4):
- Angptl3 (angiopoietin-like 3): ISS PMID:12909640
- Lpl (lipoprotein lipase): ISO PMID:12483461
- Saa4 (serum amyloid A 4): ISO PMID:7775864
- Angptl4 (angiopoietin-like 4): ISS PMID:15863837
